One subsystem of 2754726.3 (emmamglass/ProbioticsAndWomensHealth), a genome-scale metabolic model of Corynebacterium haematomassiliense: 15 reactions and 19 genes.
The model file names no subsystems; reactions are grouped by the subsystem or pathway that their identifiers have in BiGG, VMH, KEGG or MetaCyc, so a group may be only a fragment of its pathway.
Gene identifiers with a prefix, such as cstr:CBE89_10290, appear to be sequence matches in KEGG and can belong to other species.

reaction | equation | compartment | EC | gene rule | PMID
Phenylalanine Transaminase | Phenylpyruvate + L-Glutamate ⇌ L-Phenylalanine + 2-Oxoglutarate | cytosol | 2.6.1.1, 2.6.1.5, 2.6.1.57 | cstr:CBE89_10290 or cuv:CUREI_04055 | -
3-oxo-5,6-dehydrosuberyl-CoA thiolase | (5Z)-7-carboxy-3-oxohept-5-enoyl-CoA + CoA ⇌ 5-Carboxy-2-pentenoyl-CoA + Acetyl-CoA | cytosol | 2.3.1.16 | nfa:NFA_41970 | -
2,3-Dehydroadipyl-Coa Hydratase | (3S)-3-Hydroxyadipyl-CoA ⇌ H2O + 5-Carboxy-2-pentenoyl-CoA | cytosol | 4.2.1.17 | cuv:CUREI_03920 or dex:HWD60_13890 | -
2-(1,2-Epoxy-1,2-Dihydrophenyl)Acetyl-Coa Isomerase | 2-Oxepin-2(3H)-ylideneacetyl-CoA → 2-(1,2-Epoxy-1,2-dihydrophenyl)acetyl-CoA | cytosol | 5.3.3.18 | nfa:NFA_41970 | -
N-Benzoylglycine amidohydrolase | Hippurate + H2O ⇌ Glycine + Benzoate | cytosol | 3.5.1.32 | oan:Oant_4353 or pnc:NCGM2_4032 | -
Caffeoyl-CoA O-methyltransferase | Caffeoyl-CoA + S-Adenosyl-L-methionine ⇌ Feruloyl-CoA + S-Adenosyl-homocysteine + H+ | cytosol | 2.1.1.104 | kit:CFP65_2063 | -
trans-Cinnamate,NADH:oxygen oxidoreductase (2,3-hydroxylating) | (E)-Cinnamate + NADH + O2 + H+ → cis-3-(3-Carboxyethenyl)-3,5-cyclohexadiene-1,2-diol + NAD | cytosol | 1.14.12.19 | eke:EK0264_06555 | -
3-phenylpropanoate,NADH:oxygen oxidoreductase (2,3-hydroxylating) | Phenylpropanoate + NADH + O2 + H+ → cis-3-(3-carboxyethyl)-3,5-cyclohexadiene-1,2-diol + NAD | cytosol | 1.14.12.19 | eke:EK0264_06555 | -
2-phenylacetamide amidohydrolase | 2-Phenylacetamide + H2O + H+ ⇌ NH3 + PACT | cytosol | 3.5.1.4 | cgv:CGLAU_07870 or lagg:B0E33_10030 | -
Phenylacetate-Coa Ligase | PACT + ATP + CoA → PPi + AMP + 2 H+ + Phenylacetyl-CoA | cytosol | 6.2.1.30 | dba:Dbac_1405 or dalk:DSCA_28400 or dwd:DSCW_47150 | -
Phenylacetyl-Coa:Oxygen Oxidoreductase (1,2-Epoxidizing) | Phenylacetyl-CoA + NADPH + O2 + H+ → 2-(1,2-Epoxy-1,2-dihydrophenyl)acetyl-CoA + H2O + NADP | cytosol | 1.14.13.149 | gmc:GY4MC1_1487 or psyh:D0S48_01780 | -
phenylacetyl-CoA:quinone oxidoreductase | H2O + 2 Chinone + Phenylacetyl-CoA ⇌ Phenylglyoxylyl-CoA + 2 Quinol | cytosol | 1.17.5.1 | aza:AZKH_2905 | -
phenylglyoxylyl-CoA hydrolase | H2O + Phenylglyoxylyl-CoA → Benzoylformate + CoA + H+ | cytosol | 3.1.2.25 | aza:AZKH_2905 | -
R09840 | H2O + Phenylacetyl-CoA → 2-phenylacetate + CoA + H+ | cytosol | 3.1.2.- | cuv:CUREI_04065 | -
3-Hydroxyadipyl-Coa Dehydrogenase | NAD + (3S)-3-Hydroxyadipyl-CoA ⇌ 3-Oxoadipyl-CoA + NADH + H+ | cytosol | 1.1.1.157, 1.1.1.35 | csan:E3227_04420 | -

Genes: cstr:CBE89_10290, cuv:CUREI_04055, gmc:GY4MC1_1487, psyh:D0S48_01780, nfa:NFA_41970, aza:AZKH_2905, dba:Dbac_1405, dalk:DSCA_28400, dwd:DSCW_47150, oan:Oant_4353, pnc:NCGM2_4032, kit:CFP65_2063, cuv:CUREI_03920, dex:HWD60_13890, cuv:CUREI_04065, eke:EK0264_06555, cgv:CGLAU_07870, lagg:B0E33_10030, csan:E3227_04420

Subsystem: Phenylalanine metabolism